Organism: Thermincola carboxydiphila. Proteins placed by automatic annotation (unreviewed entries).

Sub-pathway: dUMP from dCTP (dUTP route)
Step 2 of 2: dUTP diphosphatase (EC 3.6.1.23). Genes: dut (Tfer_1960, A0A0L6W1P7)
  dUTP + H2O = dUMP + diphosphate + H(+) [RHEA:10248]

Pathway: dUMP biosynthesis (pyrimidine metabolism) in Thermincola carboxydiphila.
